Selenocompound metabolism - Ruminiclostridium cellulolyticum
KEGG pathway cce00450
Organism: Ruminiclostridium cellulolyticum (Prokaryotes > Bacteria > Clostridia > Ruminiclostridium)
Derived from the reference map by orthology, which does not show that the pathway is active here.
Class: Metabolism > Metabolism of other amino acids

Reactions
  L-Selenocysteine => L-Alanine + Hydrogen selenide. L-Selenocysteine + Reduced acceptor <=> Hydrogen selenide + L-Alanine + Acceptor (R03599, EC 4.4.1.16). Catalysed by cysteine desulfurase / selenocysteine lyase: Ccel_1876.
  L-Selenocystathionine => Selenohomocysteine. L-Selenocystathionine + H2O <=> Selenohomocysteine + Ammonia + Pyruvate (R04941, EC 4.4.1.13). Catalysed by cysteine-S-conjugate beta-lyase: Ccel_3185.
  Selenohomocysteine => L-Selenomethionine. Selenohomocysteine + 5-Methyltetrahydropteroyltri-L-glutamate <=> L-Selenomethionine + Tetrahydropteroyltri-L-glutamate (R09365, EC 2.1.1.13). Catalysed by methionine synthase / methylenetetrahydrofolate reductase (NADH): Ccel_2474.
  L-Selenomethionine => Selenomethionyl-tRNA(Met). ATP + L-Selenomethionine + tRNA(Met) <=> AMP + Diphosphate + Selenomethionyl-tRNA(Met) (R04773, EC 6.1.1.10). Catalysed by methionyl-tRNA synthetase: Ccel_1098, Ccel_0205.
  Selenite => Hydrogen selenide. Hydrogen selenide + 3 NADP+ + 3 H2O <=> Selenite + 3 NADPH + 5 H+ (R03596, EC 1.8.1.9). Catalysed by thioredoxin reductase (NADPH): Ccel_0360, Ccel_1779.
  Methylselenic acid => Methaneselenol. 2 NADPH + 2 H+ + Methylselenic acid <=> 2 NADP+ + 2 H2O + Methaneselenol (R09372, EC 1.8.1.9). Catalysed by thioredoxin reductase (NADPH): Ccel_0360, Ccel_1779.
